Alpha-ribazole biosynthesis in Nocardia ignorata

Class: Nucleoside biosynthesis. Proteins placed by automatic annotation (unreviewed entries).

Sub-pathway: alpha-ribazole from 5,6-dimethylbenzimidazole
Step 1 of 2: nicotinate-nucleotide--dimethylbenzimidazole phosphoribosyltransferase (EC 2.4.2.21). Genes: cobT (DFR75_11060, A0A4R6P1L0)
  5,6-dimethylbenzimidazole + nicotinate beta-D-ribonucleotide = alpha-ribazole 5'-phosphate + nicotinate + H(+) [RHEA:11196]
